Riboflavin metabolism in unclassified Roseburia (metagenomic species pangenome msp_1716)
Subsystem of Gut microbiome atlas model msp_1716, a genome-scale metabolic model of unclassified Roseburia (metagenomic species pangenome msp_1716). It holds 6 reactions.
The model file names no subsystems; reactions are grouped by the subsystem or pathway that their identifiers have in BiGG, VMH, KEGG or MetaCyc, so a group may be only a fragment of its pathway.

- ATP + Riboflavin -> ADP + FMN in the cytosol. ATP:riboflavin 5'-phosphotransferase (EC 2.7.1.26), no gene assigned.
- AMP + FMN -> H2O + FAD in the cytosol. FAD nucleotidohydrolase (EC 3.6.1.9, 3.6.1.18), no gene assigned.
- ATP + FMN -> PPi + FAD in the cytosol. ATP:FMN adenylyltransferase (EC 2.7.7.2), no gene assigned.
- H2O + H+ + 2,5-Diamino-6-(5'-phosphoribosylamino)-4-pyrimidineone -> NH3 + 5-Amino-6--5-phosphoribosylaminouracil in the cytosol. 2,5-Diamino-6-hydroxy-4-(5-phosphoribosylamino)-pyrimidine (EC 3.5.4.26), no gene assigned.
- NADPH + H+ + 5-Amino-6--5-phosphoribosylaminouracil -> NADP + 5-Amino-6--5-phosphoribitylaminouracil in the cytosol. 5-amino-6-(5-phosphoribitylamino)uracil:NADP+ 1'-oxidoreductase (EC 1.1.1.193), no gene assigned.
- H2O + 5-Amino-6--5-phosphoribitylaminouracil -> Phosphate + H+ + 4--1-D-Ribitylamino-5-aminouracil in the cytosol. pyrimidine phosphatase (EC 3.1.3.-), no gene assigned.